Organism: Leptotrichia trevisanii. Proteins placed by automatic annotation (unreviewed entries).

Sub-pathway: L-glutamate 5-semialdehyde from L-glutamate
Step 1 of 2: glutamate 5-kinase (EC 2.7.2.11). Genes: proB (JMUB3870_0483, A0A510KIR9)
  L-glutamate + ATP = L-glutamyl 5-phosphate + ADP [RHEA:14877]
Step 2 of 2: glutamate-5-semialdehyde dehydrogenase (EC 1.2.1.41). Genes: proA (JMUB3870_0486, A0A510JYA8)
  L-glutamate 5-semialdehyde + phosphate + NADP(+) = L-glutamyl 5-phosphate + NADPH + H(+) [RHEA:19541]

Sub-pathway: L-proline from L-glutamate 5-semialdehyde
Step 1 of 1: pyrroline-5-carboxylate reductase (EC 1.5.1.2). Genes: proC (JMUB3870_0892, A0A510JZY4)
  L-proline + NADP(+) = (S)-1-pyrroline-5-carboxylate + NADPH + 2 H(+) [RHEA:14109]
  L-proline + NAD(+) = (S)-1-pyrroline-5-carboxylate + NADH + 2 H(+) [RHEA:14105]

Pathway: L-proline biosynthesis (amino-acid biosynthesis) in Leptotrichia trevisanii.
